A KEGG organism pathway
Organism: Akkermansia glycaniphila (Prokaryotes > Bacteria > Verrucomicrobiota > Akkermansia)
The steps and any description are KEGG's general ones. This genome's genes are matched to them by orthology.

Reactions
- Digalactosylceramide => Galactosylceramide. Digalactosylceramide + H2O <=> Galactosylceramide + D-Galactose (R04019, EC 3.2.1.22). Catalysed by alpha-galactosidase: PYTT_2502, PYTT_2535.
- Lactosylceramide => Glucosylceramide. Lactosylceramide + H2O <=> Glucosylceramide + D-Galactose (R03355, EC 3.2.1.23). Catalysed by beta-galactosidase: PYTT_0192, PYTT_1581, PYTT_0736, PYTT_2284, PYTT_0507, PYTT_1481, PYTT_1906, PYTT_1907.
- Gangliotriaosylceramide-II3 sulfate => Lactosylceramide sulfate. Gangliotriaosylceramide-II3 sulfate + H2O <=> Lactosylceramide sulfate + N-Acetyl-D-galactosamine (R12963, EC 3.2.1.52). Catalysed by hexosaminidase: PYTT_0795, PYTT_2248, PYTT_0523, PYTT_1433, PYTT_0004, PYTT_0908, PYTT_0909, PYTT_1475, PYTT_0035, PYTT_2455, PYTT_1090.
- GM4 => Galactosylceramide. Galactosylceramide + N-Acetylneuraminate <=> GM4 + H2O (R04018, EC 3.2.1.18). Catalysed by sialidase-1: PYTT_0238, PYTT_0254, PYTT_0662, PYTT_0365, PYTT_1909.
- Globoside => alpha-D-Galactosyl-(1->4)-beta-D-galactosyl-(1->4)-beta-D-glucosyl-(1<->1)-ceramide. alpha-D-Galactosyl-(1->4)-beta-D-galactosyl-(1->4)-beta-D-glucosyl-(1<->1)-ceramide + N-Acetyl-D-galactosamine <=> Globoside + H2O (R04184, EC 3.2.1.52). Catalysed by hexosaminidase: PYTT_0795, PYTT_2248, PYTT_0523, PYTT_1433, PYTT_0004, PYTT_0908, PYTT_0909, PYTT_1475, PYTT_0035, PYTT_2455, PYTT_1090.
- alpha-D-Galactosyl-(1->4)-beta-D-galactosyl-(1->4)-beta-D-glucosyl-(1<->1)-ceramide => Lactosylceramide. alpha-D-Galactosyl-(1->4)-beta-D-galactosyl-(1->4)-beta-D-glucosyl-(1<->1)-ceramide + H2O <=> D-Galactose + Lactosylceramide (R03618, EC 3.2.1.22). Catalysed by alpha-galactosidase: PYTT_2502, PYTT_2535.
- N-Acetyl-D-galactosaminyl-(N-acetylneuraminyl)-D-galactosyl-D-glucosylceramide => GM3. N-Acetyl-D-galactosaminyl-(N-acetylneuraminyl)-D-galactosyl-D-glucosylceramide + H2O <=> GM3 + N-Acetyl-D-galactosamine (R04586, EC 3.2.1.52). Catalysed by hexosaminidase: PYTT_0795, PYTT_2248, PYTT_0523, PYTT_1433, PYTT_0004, PYTT_0908, PYTT_0909, PYTT_1475, PYTT_0035, PYTT_2455, PYTT_1090.
- GM3 => Lactosylceramide. Lactosylceramide + N-Acetylneuraminate <=> GM3 + H2O (R03491, EC 3.2.1.18). Catalysed by sialidase-1: PYTT_0238, PYTT_0254, PYTT_0662, PYTT_0365, PYTT_1909.
- GA2 => Lactosylceramide. GA2 + H2O <=> Lactosylceramide + N-Acetyl-D-galactosamine (R03492, EC 3.2.1.52). Catalysed by hexosaminidase: PYTT_0795, PYTT_2248, PYTT_0523, PYTT_1433, PYTT_0004, PYTT_0908, PYTT_0909, PYTT_1475, PYTT_0035, PYTT_2455, PYTT_1090.

Name of this pathway: Sphingolipid metabolism - Akkermansia glycaniphila
KEGG pathway agl00600
Class: Metabolism > Lipid metabolism
